Organism: Nelumbo nucifera

Inferred computationally, by protein orthology, from the curated rice pathway; names of forms and residue numbers follow that pathway's proteins.

Steps (the source gives no order; links and order are inferred where one step's product is used by another):

1. Expression of OSH1
Outputs: Homologues of OSH1
Location: nucleoplasm
Where:
  Homologues of OSH1 = any of NNU_20351-RA, NNU_25635-RA, NNU_23691-RA, NNU_09671-RA
Next: step 2

2. Expression of OSJAZ3
Outputs: Homologues of OSJAZ3
Location: nucleoplasm
Activated by: Homologues of OSH1 | Homologues of DREB1G
Where:
  Homologues of OSJAZ3 = any of OSJAZ3 (NNU_20686-RA), OSJAZ3 (NNU_17425-RA)
  Homologues of DREB1G = any of DREB1G (NNU_08185-RA), DREB1G (NNU_25309-RA), DREB1G (NNU_19469-RA), DREB1G (NNU_08808-RA), DREB1G (NNU_08807-RA), DREB1G (NNU_25310-RA), DREB1G (NNU_24569-RA), DREB1G (NNU_08186-RA)

3. Expression of OSMYB2
Outputs: Homologues of OSMYB2
Location: nucleoplasm
Where:
  Homologues of OSMYB2 = any of NNU_07714-RA, NNU_25861-RA, NNU_09095-RA, NNU_00461-RA

Participating genes (18): NNU_00461-RA, NNU_07714-RA, NNU_08185-RA, NNU_08186-RA, NNU_08807-RA, NNU_08808-RA, NNU_09095-RA, NNU_09671-RA, NNU_17425-RA, NNU_19469-RA, NNU_20351-RA, NNU_20686-RA, NNU_23691-RA, NNU_24569-RA, NNU_25309-RA, NNU_25310-RA, NNU_25635-RA, NNU_25861-RA

These steps make up the pathway: Regulation of seed germination and coleoptile growth under submergence and normal gravity environment
Plant Reactome R-NNU-9826782; GO: gravitropism (GO:0009630)

Part of: Gravitropism under normal or artificial gravity environments